Lipoprotein biosynthesis (signal peptide cleavage) in Brevundimonas basaltis

Class: Protein modification. Proteins placed by automatic annotation (unreviewed entries).

Other members. Genes: lspA (HNQ67_001975, A0A7W8HYV2)
